Protein translocation > chloroplast > thylakoid membrane SRP insertion system > stromal sorting factor (STIC2)
Lactuca sativa, MapMan bin assignment (PLAZA 5.0)

Identifier: 23.1.7.2
Parent bin: Protein translocation > chloroplast > thylakoid membrane SRP insertion system

Genes assigned to this bin (2):
- Lsat_1_v5_gn_7_47460
- Lsat_1_v5_gn_7_50001
